# Phosphotransferase system (PTS) - Kutzneria buriramensis
KEGG pathway kbr02060
Organism: Kutzneria buriramensis (Prokaryotes > Bacteria > Actinomycetota > Kutzneria)
Projected from a reference pathway through KEGG orthologs, so not all of it need apply to this organism.
Only part of this genome's gene assignments is listed here.
Class: Environmental Information Processing > Membrane transport

Genes:
ptsP (Q4V65_26000): phosphoenolpyruvate-protein phosphotransferase (PTS system enzyme I) [K08483; EC 2.7.3.9]
